N-Glycan biosynthesis in Frankia symbiont subsp. Datisca glomerata
Subsystem of Path2Models BMID000000141038, a genome-scale metabolic model of Frankia symbiont subsp. Datisca glomerata. It holds 1 reaction and 1 gene.
The model assigns no subsystems; reactions are grouped by the KEGG pathway of their KEGG reaction, so a group may be only a fragment of its pathway. Arrows are two-way because the pipeline did not curate directions.

- H(+) + GDP-alpha-D-mannose + Dolichyl phosphate <-> Dolichyl phosphate D-mannose + GDP(2-) in the intracellular. GDPmannose:dolichyl-phosphate O-beta-D-mannosyltransferase (EC 2.4.1.83), encoded by FsymDg_4400.